D-ribose degradation in Cucumis melo

Class: Carbohydrate metabolism. Proteins placed by automatic annotation (unreviewed entries).

Sub-pathway: D-ribose 5-phosphate from beta-D-ribopyranose
Step 2 of 2: ribokinase (EC 2.7.1.15). Genes: LOC103492959 (A0A1S3BT25)
  D-ribose + ATP = D-ribose 5-phosphate + ADP + H(+) [RHEA:13697]
